A KEGG organism pathway
Organism: Pseudomonas viridinivis (Prokaryotes > Bacteria > other Gammaproteobacteria > Pseudomonas)
Projected from a reference pathway through KEGG orthologs, so not all of it need apply to this organism.
Only part of this genome's gene assignments is listed here.

Genes
* rpoA (AABC73_25650): DNA-directed RNA polymerase subunit alpha [K03040; EC 2.7.7.6]
* rpoB (AABC73_25810): DNA-directed RNA polymerase subunit beta [K03043; EC 2.7.7.6]
* rpoC (AABC73_25805): DNA-directed RNA polymerase subunit beta' [K03046; EC 2.7.7.6]
* rpoZ (AABC73_28155): DNA-directed RNA polymerase subunit omega [K03060; EC 2.7.7.6]

This pathway is RNA polymerase - Pseudomonas viridinivis.
KEGG pathway pvii03020
Class: Genetic Information Processing > Transcription
